Organism: Mycolicibacterium alvei. Proteins placed by automatic annotation (unreviewed entries).

Member: pyridoxal 5'-phosphate synthase (glutamine hydrolyzing) (EC 4.3.3.6). Genes: pdxS (MALV_11850, A0A6N4UML3)
  aldehydo-D-ribose 5-phosphate + D-glyceraldehyde 3-phosphate + L-glutamine = pyridoxal 5'-phosphate + L-glutamate + phosphate + 3 H2O + H(+) [RHEA:31507]
Member: pyridoxal 5'-phosphate synthase (glutamine hydrolyzing) (EC 4.3.3.6); glutaminase (EC 3.5.1.2). Genes: pdxT (MALV_11830, A0A6N4UNT6)
  aldehydo-D-ribose 5-phosphate + D-glyceraldehyde 3-phosphate + L-glutamine = pyridoxal 5'-phosphate + L-glutamate + phosphate + 3 H2O + H(+) [RHEA:31507]
  L-glutamine + H2O = L-glutamate + NH4(+) [RHEA:15889]

Pathway: pyridoxal 5'-phosphate biosynthesis (cofactor biosynthesis) in Mycolicibacterium alvei.
